Organism: Thermotalea metallivorans. Proteins placed by automatic annotation (unreviewed entries).

Member: purine-nucleoside phosphorylase (EC 2.4.2.1). Genes: punA_1 (AN619_08180, A0A140L8F1), punA_2 (AN619_08190, A0A140L8F2)
  a purine 2'-deoxy-D-ribonucleoside + phosphate = a purine nucleobase + 2-deoxy-alpha-D-ribose 1-phosphate [RHEA:36431]

Pathway: purine nucleoside salvage (purine metabolism) in Thermotalea metallivorans.
